MapMan bin: Protein biosynthesis > ribosome biogenesis > rRNA biosynthesis > post-transcriptional rRNA modification > methylation > rRNA adenosine dimethylase (DIM1B)
Species: Erigeron canadensis
Database: MapMan bin assignment (PLAZA 5.0)
Identifier: 17.1.1.2.1.2
Parent bin: Protein biosynthesis > ribosome biogenesis > rRNA biosynthesis > post-transcriptional rRNA modification > methylation

Genes assigned to this bin (1):
- ECA232G1621
